A KEGG organism pathway
Organism: Natrinema pellirubrum (Prokaryotes > Archaea > Methanobacteriota > Natrinema)
Genes are placed on KEGG's reference pathway by orthology. The organism may not use every step.

## Reaction sequence 1 (genes listed for only part of it)
(1) Chorismate <=> Isochorismate (R01717, EC 5.4.4.2). Catalysed by menaquinone-specific isochorismate synthase: Natpe_2345.
(2) Isochorismate => 2-Succinyl-5-enolpyruvyl-6-hydroxy-3-cyclohexene-1-carboxylate. Isochorismate + 2-Oxoglutarate <=> 2-Succinyl-5-enolpyruvyl-6-hydroxy-3-cyclohexene-1-carboxylate + CO2 (R08165, EC 2.2.1.9). Catalysed by 2-succinyl-5-enolpyruvyl-6-hydroxy-3-cyclohexene-1-carboxylate synthase: Natpe_2346.
(3) 2-Succinyl-5-enolpyruvyl-6-hydroxy-3-cyclohexene-1-carboxylate => (1R,6R)-6-Hydroxy-2-succinylcyclohexa-2,4-diene-1-carboxylate. Reaction R08166. No gene is listed for this step.
(4) (1R,6R)-6-Hydroxy-2-succinylcyclohexa-2,4-diene-1-carboxylate => 2-Succinylbenzoate. 2-Succinylbenzoate + H2O <=> (1R,6R)-6-Hydroxy-2-succinylcyclohexa-2,4-diene-1-carboxylate (R04031, EC 4.2.1.113). Catalysed by o-succinylbenzoate synthase: Natpe_2355.
(5) 2-Succinylbenzoate => 2-Succinylbenzoyl-CoA. ATP + 2-Succinylbenzoate + CoA <=> AMP + Diphosphate + 2-Succinylbenzoyl-CoA (R04030, EC 6.2.1.26). Catalysed by o-succinylbenzoate---CoA ligase: Natpe_2356.
(6) 2-Succinylbenzoyl-CoA <=> 1,4-Dihydroxy-2-naphthoyl-CoA. 2-Succinylbenzoyl-CoA <=> 1,4-Dihydroxy-2-naphthoyl-CoA + H2O (R07263, EC 4.1.3.36). Catalysed by naphthoate synthase: Natpe_2352.
(7) 1,4-Dihydroxy-2-naphthoyl-CoA => 1,4-Dihydroxy-2-naphthoate. Reaction R07262. No gene is listed for this step.
(8) 1,4-Dihydroxy-2-naphthoate + all-trans-Polyprenyl diphosphate => Demethylmenaquinol. all-trans-Polyprenyl diphosphate + 1,4-Dihydroxy-2-naphthoate <=> Demethylmenaquinol + Diphosphate + CO2 (R10757, EC 2.5.1.74). Catalysed by 1,4-dihydroxy-2-naphthoate polyprenyltransferase: Natpe_2354.
(9) Demethylmenaquinol => Menaquinol. Reaction R09736. No gene is listed for this step.

## Compounds on the reference map, across all species
L-Tyrosine; 4-Hydroxybenzoate; p-Coumaroyl-CoA; Chorismate; Geranyl diphosphate; Geranylgeranyl diphosphate; Ubiquinol; Ubiquinone; trans-Cinnamate; Homogentisate; 4-Coumarate; Menaquinone; Isochorismate; 3-(4-Hydroxyphenyl)pyruvate; Phylloquinone; alpha-Tocopherol; gamma-Tocopherol; 2-Succinylbenzoate; 4-Hydroxybenzoyl-CoA; 2-Succinylbenzoyl-CoA; Phylloquinol; 1,4-Dihydroxy-2-naphthoate; (R)-3-(4-Hydroxyphenyl)lactate; 4-(beta-D-Glucosyloxy)benzoate; all-trans-Nonaprenyl diphosphate; Phytyl diphosphate; 2-Polyprenylphenol; (1R,6R)-6-Hydroxy-2-succinylcyclohexa-2,4-diene-1-carboxylate; Menaquinol; all-trans-Polyprenyl diphosphate; 4-Hydroxy-3-polyprenylbenzoate; Vitamin K1 epoxide; Spirodilactone; Geranylhydroquinone; 2-Phytyl-1,4-naphthoquinone; delta-Tocopherol; beta-Tocopherol; alpha-Tocotrienol; beta-Tocotrienol; gamma-Tocotrienol; delta-Tocotrienol; 1,4-Dihydroxy-2-naphthoyl-CoA; 2-Methyl-6-phytylquinol; 2,3-Dimethyl-5-phytylquinol; 2-Succinyl-5-enolpyruvyl-6-hydroxy-3-cyclohexene-1-carboxylate; Plastoquinol-9; Futalosine; Dehypoxanthine futalosine; Cyclic dehypoxanthine futalosine; 1,4-Dihydroxy-6-naphthoate; Shikonin; 2-Polyprenyl-6-hydroxyphenol; 2-Polyprenyl-6-methoxyphenol; 3,4-Dihydroxy-5-polyprenylbenzoate; 3-Methoxy-4-hydroxy-5-polyprenylbenzoate; 2-Polyprenyl-3-methyl-6-methoxy-1,4-benzoquinone; 2-Polyprenyl-3-methyl-5-hydroxy-6-methoxy-1,4-benzoquinone; 2-Methyl-6-solanyl-1,4-benzoquinol; Geranyl-hydroxybenzoate; 3''-Hydroxy-geranylhydroquinone; Deoxyshikonin; Dihydroechinofuran; Dihydroshikonofuran; Demethylmenaquinol; 2-Methoxy-6-all-trans-polyprenyl-1,4-benzoquinol; 5-Methoxy-2-methyl-3-(all-trans-polyprenyl)benzene-1,4-diol; 2,3-Epoxymenaquinone; 6-Geranylgeranyl-2-methylbenzene-1,4-diol; 6-Geranylgeranyl-2,3-dimethylbenzene-1,4-diol; 3-[(1-Carboxyvinyl)oxy]benzoate; 6-Amino-6-deoxyfutalosine; Demethylphylloquinol; 3-Demethylubiquinol; 2-Carboxy-1,4-naphthoquinone

The pathway described above: Ubiquinone and other terpenoid-quinone biosynthesis - Natrinema pellirubrum
KEGG pathway npe00130
Class: Metabolism > Metabolism of cofactors and vitamins

Ubiquinone (UQ), also called coenzyme Q, and plastoquinone (PQ) are electron carriers in oxidative phosphorylation and photosynthesis, respectively. The quinoid nucleus of ubiquinone is derived from the shikimate pathway; 4-hydroxybenzoate is directly formed from chorismate in bacteria, while it can be formed from either chorismate or tyrosine in yeast. The following biosynthesis of terpenoid moiety involves reactions of prenylation, decarboxylation, and three hydroxylations alternating with three methylations. The order of these reactions are somewhat different between bacteria and yeast. Phylloquinone (vitamin K1), menaquinone (vitamin K2), and tocopherol (vitamin E) are fat-soluble vitamins. Phylloquinone is a compound present in all photosynthetic plants serving as a cofactor for photosystem I-mediated electron transport. Menaquinone is an obligatory component of the electron-transfer pathway in bacteria.

## Related pathways
  Oxidative phosphorylation; Phenylalanine, tyrosine and tryptophan biosynthesis; Terpenoid backbone biosynthesis
